EMBL GEMs Mariniphaga anaerophila DSM 26910: Glycolysis / Gluconeogenesis
Organism: Mariniphaga anaerophila DSM 26910
13 reactions and 24 genes.
The model file names no subsystems; reactions are grouped by the subsystem or pathway that their identifiers have in BiGG, VMH, KEGG or MetaCyc, so a group may be only a fragment of its pathway.

1. Enolase (ENO), EC 4.2.1.11
   D-Glycerate 2-phosphate ⇌ H2O + Phosphoenolpyruvate  (cytosol)
   Genes: WP_072999728.1 or WP_073002912.1

2. Pyruvate kinase (PYK), EC 2.7.1.40
   ADP + H+ + Phosphoenolpyruvate → ATP + Pyruvate  (cytosol)
   Genes: WP_073001858.1

3. Glycogen phosphorylase (GLCP)
   Glycogen + Phosphate → D-Glucose 1-phosphate  (cytosol)
   Genes: WP_073000553.1 or WP_073000561.1

4. Phosphoglycerate mutase (PGM), EC 5.4.2.12
   D-Glycerate 2-phosphate ⇌ 3-Phospho-D-glycerate  (cytosol)
   Genes: WP_072998876.1 or WP_072999499.1 or WP_073001313.1 or WP_073002304.1

5. Phosphoglycerate kinase (PGK), EC 2.7.2.3
   3-Phospho-D-glycerate + ATP ⇌ 3-Phospho-D-glyceroyl phosphate + ADP  (cytosol)
   Genes: WP_073002620.1

6. Glyceraldehyde-3-phosphate dehydrogenase (GAPD), EC 1.2.1.59
   Glyceraldehyde 3-phosphate + NAD+ + Phosphate ⇌ 3-Phospho-D-glyceroyl phosphate + H+ + NADH  (cytosol)
   Genes: WP_073003469.1

7. Fructose-bisphosphate aldolase (FBA), EC 4.1.2.13
   D-Fructose 1,6-bisphosphate ⇌ Dihydroxyacetone phosphate + Glyceraldehyde 3-phosphate  (cytosol)
   Genes: WP_073001315.1 or WP_073002128.1

8. Triose-phosphate isomerase (TPI), EC 5.3.1.1
   Dihydroxyacetone phosphate ⇌ Glyceraldehyde 3-phosphate  (cytosol)
   Genes: WP_072999340.1 or WP_073002620.1

9. Glucose-6-phosphate phosphatase (G6PP), EC 3.1.3.9
   D-Glucose 6-phosphate + H2O → D-Glucose + Phosphate  (cytosol)
   Genes: WP_073003521.1

10. Hexokinase (D-glucose:ATP) (HEX1), EC 2.7.1.2
   ATP + D-Glucose → ADP + D-Glucose 6-phosphate + H+  (cytosol)
   Genes: WP_072999695.1 or WP_073000421.1 or WP_073001107.1 or WP_073003176.1 or WP_073003418.1

11. Glucose-6-phosphate isomerase (PGI), EC 5.3.1.9
   D-Glucose 6-phosphate ⇌ D-Fructose 6-phosphate  (cytosol)
   Genes: WP_073000429.1

12. Phosphofructokinase (PFK), EC 2.7.1.11
   ATP + D-Fructose 6-phosphate → ADP + D-Fructose 1,6-bisphosphate + H+  (cytosol)
   Genes: WP_073002746.1 or WP_073003548.1

13. Phosphofructokinase (ppi-dependent (PFK_ppi), EC 2.7.1.90
   D-Fructose 6-phosphate + Diphosphate → D-Fructose 1,6-bisphosphate + H+ + Phosphate  (cytosol)
   Genes: WP_072999520.1